# Phenylalanine metabolism - Kluyvera cryocrescens
KEGG pathway kcy00360
Organism: Kluyvera cryocrescens (Prokaryotes > Bacteria > Enterobacteria > Kluyvera)
Genes are placed on KEGG's reference pathway by orthology. The organism may not use every step.
Class: Metabolism > Amino acid metabolism

Phenylacetate degradation, phenylaxetate => acetyl-CoA/succinyl-CoA (module M00878, complete in this genome):
Step 1: Phenylacetic acid => Phenylacetyl-CoA. ATP + Phenylacetic acid + CoA <=> AMP + Diphosphate + Phenylacetyl-CoA (R02539, EC 6.2.1.30). Catalysed by phenylacetate-CoA ligase: paaK (RIN60_11650).
Step 2: Phenylacetyl-CoA => 2-(1,2-Epoxy-1,2-dihydrophenyl)acetyl-CoA. Phenylacetyl-CoA + Oxygen + NADPH + H+ <=> 2-(1,2-Epoxy-1,2-dihydrophenyl)acetyl-CoA + H2O + NADP+ (R09838, EC 1.14.13.149). Catalysed by ring-1,2-phenylacetyl-CoA epoxidase subunit PaaA: paaA (RIN60_11700); ring-1,2-phenylacetyl-CoA epoxidase subunit PaaB: paaB (RIN60_11695); ring-1,2-phenylacetyl-CoA epoxidase subunit PaaC: paaC (RIN60_11690); ring-1,2-phenylacetyl-CoA epoxidase subunit PaaD: paaD (RIN60_11685); ring-1,2-phenylacetyl-CoA epoxidase subunit PaaE: paaE (RIN60_11680).
Step 3: 2-(1,2-Epoxy-1,2-dihydrophenyl)acetyl-CoA <=> 2-Oxepin-2(3H)-ylideneacetyl-CoA (R09837, EC 5.3.3.18). Catalysed by 2-(1,2-epoxy-1,2-dihydrophenyl)acetyl-CoA isomerase: paaG (RIN60_11670).
Step 4: 2-Oxepin-2(3H)-ylideneacetyl-CoA => 3-Oxo-5,6-dehydrosuberyl-CoA semialdehyde. 2-Oxepin-2(3H)-ylideneacetyl-CoA + H2O <=> 3-Oxo-5,6-dehydrosuberyl-CoA semialdehyde (R09836, EC 3.3.2.12). Catalysed by oxepin-CoA hydrolase / 3-oxo-5,6-dehydrosuberyl-CoA semialdehyde dehydrogenase: paaZ (RIN60_11705).
Step 5: 3-Oxo-5,6-dehydrosuberyl-CoA semialdehyde => 3-Oxo-5,6-dehydrosuberyl-CoA. 3-Oxo-5,6-dehydrosuberyl-CoA semialdehyde + NADP+ + H2O <=> 3-Oxo-5,6-dehydrosuberyl-CoA + NADPH + H+ (R09820, EC 1.2.1.91). Catalysed by oxepin-CoA hydrolase / 3-oxo-5,6-dehydrosuberyl-CoA semialdehyde dehydrogenase: paaZ.
Step 6: 3-Oxo-5,6-dehydrosuberyl-CoA => 5-Carboxy-2-pentenoyl-CoA. 3-Oxo-5,6-dehydrosuberyl-CoA + CoA <=> 5-Carboxy-2-pentenoyl-CoA + Acetyl-CoA (R09839, EC 2.3.1.223). Catalysed by 3-oxo-5,6-didehydrosuberyl-CoA/3-oxoadipyl-CoA thiolase: pcaF (RIN60_11655); 2-(1,2-epoxy-1,2-dihydrophenyl)acetyl-CoA isomerase: paaG.
Step 7: 5-Carboxy-2-pentenoyl-CoA => (3S)-3-Hydroxyadipyl-CoA. 5-Carboxy-2-pentenoyl-CoA + H2O <=> (3S)-3-Hydroxyadipyl-CoA (R06942, EC 4.2.1.17). Catalysed by enoyl-CoA hydratase: paaF (RIN60_11675).
Step 8: (3S)-3-Hydroxyadipyl-CoA => 3-Oxoadipyl-CoA. (3S)-3-Hydroxyadipyl-CoA + NAD+ <=> 3-Oxoadipyl-CoA + NADH + H+ (R06941, EC 1.1.1.157). Catalysed by 3-hydroxybutyryl-CoA dehydrogenase: RIN60_11665.
Step 9: 3-Oxoadipyl-CoA => Succinyl-CoA. Succinyl-CoA + Acetyl-CoA <=> CoA + 3-Oxoadipyl-CoA (R00829, EC 2.3.1.174). Catalysed by 3-oxo-5,6-didehydrosuberyl-CoA/3-oxoadipyl-CoA thiolase: pcaF.

Trans-cinnamate degradation, trans-cinnamate => acetyl-CoA (module M00545, complete in this genome):
Step 1: trans-Cinnamate => cis-3-(3-Carboxyethenyl)-3,5-cyclohexadiene-1,2-diol. trans-Cinnamate + Oxygen + NADH + H+ <=> cis-3-(3-Carboxyethenyl)-3,5-cyclohexadiene-1,2-diol + NAD+ (R06783, EC 1.14.12.19). Catalysed by 3-phenylpropionate/trans-cinnamate dioxygenase ferredoxin reductase component: RIN60_03855, hcaD (RIN60_06190); 3-phenylpropionate/trans-cinnamate dioxygenase subunit alpha: RIN60_06210; 3-phenylpropionate/trans-cinnamate dioxygenase subunit beta: RIN60_06205; 3-phenylpropionate/trans-cinnamate dioxygenase ferredoxin component: RIN60_06200.
Step 2: cis-3-(3-Carboxyethenyl)-3,5-cyclohexadiene-1,2-diol => trans-2,3-Dihydroxycinnamate. cis-3-(3-Carboxyethenyl)-3,5-cyclohexadiene-1,2-diol + NAD+ <=> trans-2,3-Dihydroxycinnamate + NADH + H+ (R06785, EC 1.3.1.87). Catalysed by 2,3-dihydroxy-2,3-dihydrophenylpropionate dehydrogenase: hcaB (RIN60_06195).
Step 3: From the substrate of step 1: trans-Cinnamate => trans-3-Hydroxycinnamate. Reaction R06781. No gene is listed for this step.
Step 4: trans-3-Hydroxycinnamate => trans-2,3-Dihydroxycinnamate. trans-3-Hydroxycinnamate + Oxygen + NADH + H+ <=> trans-2,3-Dihydroxycinnamate + H2O + NAD+ (R06787, EC 1.14.13.127). Catalysed by 3-(3-hydroxy-phenyl)propionate hydroxylase: RIN60_10445.
Step 5: trans-2,3-Dihydroxycinnamate => 2-Hydroxy-6-ketononatrienedioate. trans-2,3-Dihydroxycinnamate + Oxygen <=> 2-Hydroxy-6-ketononatrienedioate (R06788, EC 1.13.11.16). Catalysed by 2,3-dihydroxyphenylpropionate 1,2-dioxygenase: mhpB (RIN60_10450).
Step 6: 2-Hydroxy-6-ketononatrienedioate => 2-Hydroxy-2,4-pentadienoate. 2-Hydroxy-6-ketononatrienedioate + H2O <=> 2-Hydroxy-2,4-pentadienoate + Fumarate (R06789, EC 3.7.1.14). Catalysed by 2-hydroxy-6-oxonona-2,4-dienedioate hydrolase: RIN60_10455.
Step 7: 2-Hydroxy-2,4-pentadienoate => 4-Hydroxy-2-oxopentanoate. 2-Hydroxy-2,4-pentadienoate + H2O <=> 4-Hydroxy-2-oxopentanoate (R02601, EC 4.2.1.80). Catalysed by 2-keto-4-pentenoate hydratase: mhpD (RIN60_10460).
Step 8: 4-Hydroxy-2-oxopentanoate => Acetaldehyde. Acetaldehyde + Pyruvate <=> 4-Hydroxy-2-oxopentanoate (R00750, EC 4.1.3.39). Catalysed by 4-hydroxy 2-oxovalerate aldolase: dmpG (RIN60_10470).
Step 9: Acetaldehyde <=> Acetyl-CoA. Acetaldehyde + CoA + NAD+ <=> Acetyl-CoA + NADH + H+ (R00228, EC 1.2.1.10). Catalysed by acetaldehyde dehydrogenase: RIN60_10465.

Further reactions:
- 3-(2,3-Dihydroxyphenyl)propanoate => 2-Hydroxy-6-oxonona-2,4-diene-1,9-dioate. 3-(2,3-Dihydroxyphenyl)propanoate + Oxygen <=> 2-Hydroxy-6-oxonona-2,4-diene-1,9-dioate (R04376, EC 1.13.11.16). Catalysed by 2,3-dihydroxyphenylpropionate 1,2-dioxygenase: mhpB.
- 2-Hydroxy-6-oxonona-2,4-diene-1,9-dioate => Succinate + 2-Hydroxy-2,4-pentadienoate. 2-Hydroxy-2,4-pentadienoate + Succinate <=> 2-Hydroxy-6-oxonona-2,4-diene-1,9-dioate + H2O (R02603, EC 3.7.1.14). Catalysed by 2-hydroxy-6-oxonona-2,4-dienedioate hydrolase: RIN60_10455.
- 3-(3-Hydroxyphenyl)propanoic acid => 3-(2,3-Dihydroxyphenyl)propanoate. 3-(3-Hydroxyphenyl)propanoic acid + Oxygen + NADH + H+ <=> 3-(2,3-Dihydroxyphenyl)propanoate + H2O + NAD+ (R06786, EC 1.14.13.127). Catalysed by 3-(3-hydroxy-phenyl)propionate hydroxylase: RIN60_10445.
- Phenylpropanoate => cis-3-(Carboxy-ethyl)-3,5-cyclo-hexadiene-1,2-diol. Phenylpropanoate + Oxygen + NADH + H+ <=> cis-3-(Carboxy-ethyl)-3,5-cyclo-hexadiene-1,2-diol + NAD+ (R06782, EC 1.14.12.19). Catalysed by 3-phenylpropionate/trans-cinnamate dioxygenase ferredoxin reductase component: RIN60_03855, hcaD; 3-phenylpropionate/trans-cinnamate dioxygenase subunit alpha: RIN60_06210; 3-phenylpropionate/trans-cinnamate dioxygenase subunit beta: RIN60_06205; 3-phenylpropionate/trans-cinnamate dioxygenase ferredoxin component: RIN60_06200.
- cis-3-(Carboxy-ethyl)-3,5-cyclo-hexadiene-1,2-diol => 3-(2,3-Dihydroxyphenyl)propanoate. cis-3-(Carboxy-ethyl)-3,5-cyclo-hexadiene-1,2-diol + NAD+ <=> 3-(2,3-Dihydroxyphenyl)propanoate + NADH + H+ (R06784, EC 1.3.1.87). Catalysed by 2,3-dihydroxy-2,3-dihydrophenylpropionate dehydrogenase: hcaB.
- Phenylacetyl-CoA => Phenylacetic acid. Phenylacetyl-CoA + H2O <=> Phenylacetic acid + CoA (R09840, EC 3.1.2.-). Catalysed by acyl-CoA thioesterase: paaI (RIN60_11660).
- Phenylpyruvate <=> L-Phenylalanine. L-Phenylalanine + 2-Oxoglutarate <=> Phenylpyruvate + L-Glutamate (R00694, EC 2.6.1.1, 2.6.1.57, 2.6.1.9). Catalysed by aspartate aminotransferase: RIN60_15145; histidinol-phosphate aminotransferase: hisC (RIN60_08355); aromatic-amino-acid transaminase: tyrB (RIN60_21075).
- D-Phenylalanine => Phenylpyruvate. D-Phenylalanine + H2O + Quinone <=> Phenylpyruvate + Ammonia + Hydroquinone (R01374, EC 1.4.5.1). Catalysed by D-amino-acid dehydrogenase: RIN60_09495.
- Phenylacetaldehyde <=> Phenylacetic acid. Phenylacetaldehyde + NAD+ + H2O <=> Phenylacetic acid + NADH + H+ (R02536, EC 1.2.1.39). Catalysed by phenylacetaldehyde dehydrogenase: RIN60_11905.
- 2-Phenylacetamide => Phenylacetic acid. 2-Phenylacetamide + H2O <=> Phenylacetic acid + Ammonia (R02540, EC 3.5.1.4). Catalysed by amidase: RIN60_09545.
- L-Phenylalanine => N-Acetyl-L-phenylalanine. Acetyl-CoA + L-Phenylalanine <=> CoA + N-Acetyl-L-phenylalanine (R00693, EC 2.3.1.53). Catalysed by L-phenylalanine/L-methionine N-acetyltransferase: yhhY (RIN60_01605).
- L-Phenylalanine => 2-Phenylacetamide. L-Phenylalanine + Oxygen <=> 2-Phenylacetamide + CO2 (R00698, EC 1.11.1.21). Catalysed by catalase-peroxidase: katG (RIN60_22155).
- Phenethylamine <=> Phenylacetaldehyde. Phenethylamine + Oxygen + H2O <=> Phenylacetaldehyde + Ammonia + Hydrogen peroxide (R02613, EC 1.4.3.21). Catalysed by primary-amine oxidase: tynA (RIN60_11710).

Modules complete in this genome:
- Trans-cinnamate degradation, trans-cinnamate => acetyl-CoA (M00545)
- Phenylacetate degradation, phenylaxetate => acetyl-CoA/succinyl-CoA (M00878)
